CD226
Organism: Sus scrofa

Ligands in cell-cell communication lists:
NECTIN2: listed by ConnectomeDB2025; inferred from the human pair; PMID 15039383, 15607800, 30888046
PVR: listed by ConnectomeDB2025; inferred from the human pair; PMID 15034010, 15607800, 24658051